# Lawsonia intracellularis PPE-GX01-2022

Carbohydrate-active enzymes of this genome, by CAZy family (locus or protein name [GenBank protein]).
Taxonomy ID: 29546
Lineage: cellular organisms; Bacteria; Pseudomonadati; Thermodesulfobacteriota; Desulfovibrionia; Desulfovibrionales; Desulfovibrionaceae; Lawsonia
Glycoside Hydrolases (GH) in 6 proteins; GlycosylTransferases (GT) in 37 proteins; Carbohydrate Esterases (CE) in 1 proteins

GH23 (3): OCT60_07055 [UYH53613.1]; OCT60_06450 [UYH52911.1]; OCT60_00310 [UYH52984.1]
GH57 (1): OCT60_01790 [UYH53256.1]
GH102 (1): OCT60_03960 [UYH52448.1]
GH133 (1): OCT60_01780 [UYH53254.1]
GT2 (10): OCT60_00785 [UYH53071.1]; OCT60_07400 [UYH53718.1]; OCT60_05090 [UYH52661.1]; OCT60_06900 [UYH53582.1]; OCT60_07390 (fragment) [UYH53716.1]; OCT60_06735 [UYH53666.1]; OCT60_06990 [UYH53600.1]; OCT60_07325 [UYH53734.1]; OCT60_06740 [UYH53667.1]; OCT60_02055 [UYH53540.1]
GT3+GT35 (1): OCT60_01795 (GlgP) [UYH53257.1]
GT4 (13): OCT60_02775 [UYH53438.1]; OCT60_05220 [UYH52683.1]; OCT60_02680 [UYH53419.1]; OCT60_03830 [UYH52423.1]; OCT60_02405 [UYH53370.1]; OCT60_06905 [UYH53583.1]; OCT60_04635 [UYH52575.1]; OCT60_01785 [UYH53255.1]; OCT60_04510 [UYH52552.1]; OCT60_02830 [UYH53448.1]; OCT60_02355 [UYH53361.1]; OCT60_07065 [UYH53615.1]; OCT60_06885 [UYH53579.1]
GT9 (5): OCT60_03115 [UYH53498.1]; OCT60_05610 [UYH52760.1]; OCT60_03825 [UYH52422.1]; OCT60_00535 [UYH53024.1]; OCT60_01725 [UYH53243.1]
GT19 (1): OCT60_05820 (LpxB) [UYH52798.1]
GT28 (1): OCT60_06090 (MurG) [UYH52848.1]
GT30 (1): OCT60_03725 [UYH52403.1]
GT51 (1): OCT60_01875 [UYH53273.1]
GT119 (2): OCT60_06085 (FtsW) [UYH52847.1]; OCT60_02135 (RodA) [UYH53321.1]
GTnc (1): OCT60_04400 [UYH52531.1]
CE11 (1): OCT60_03415 (LpxC) [UYH52344.1]